MapMan bin: Protein translocation > nucleus
Species: Vanilla planifolia
Database: MapMan bin assignment (PLAZA 5.0)
Identifier: 23.5
Parent bin: Protein translocation
Child terms with annotated genes: Protein translocation > nucleus > nucleocytoplasmic transport (81)

Protein translocation > nucleus > nucleocytoplasmic transport (81):
HPP92_009596, HPP92_005008, HPP92_006334, HPP92_001326, HPP92_019878, HPP92_017373, HPP92_005015, HPP92_020042, HPP92_018630, HPP92_011753, HPP92_011287, HPP92_017338, HPP92_028456, HPP92_025604, HPP92_017337, HPP92_002750, HPP92_022009, HPP92_011309, HPP92_004677, HPP92_000202, HPP92_013608, HPP92_018028, HPP92_002170, HPP92_002339, HPP92_002751,
HPP92_000226, HPP92_000345, HPP92_005007, HPP92_002168, HPP92_028715, HPP92_019887, HPP92_021715, HPP92_006013, HPP92_002600, HPP92_019977, HPP92_005572, HPP92_020627, HPP92_013426, HPP92_005876, HPP92_017349, HPP92_016039, HPP92_011775, HPP92_027757, HPP92_002938, HPP92_025105, HPP92_026305, HPP92_021899, HPP92_021688, HPP92_014371, HPP92_006866,
HPP92_001054, HPP92_002282, HPP92_025605, HPP92_016050, HPP92_006106, HPP92_024673, HPP92_011865, HPP92_001120, HPP92_026330, HPP92_028603, HPP92_027871, HPP92_025585, HPP92_019542, HPP92_000880, HPP92_028707, HPP92_027870, HPP92_019717, HPP92_006849, HPP92_009356, HPP92_026306, HPP92_020613, HPP92_001780, HPP92_012050, HPP92_001053, HPP92_011308,
HPP92_006903, HPP92_012022, HPP92_016040, HPP92_013646, HPP92_011286, HPP92_023193
